FMN biosynthesis in Kluyveromyces dobzhanskii CBS 2104

Class: Cofactor biosynthesis. Proteins placed by automatic annotation (unreviewed entries).

Other members. Genes: KLDO_g687 (A0A0A8L2M1)
